Organism: Cinara cedri. Proteins placed by automatic annotation (unreviewed entries).

Sub-pathway: serotonin from L-tryptophan
Step 1 of 2: tryptophan 5-monooxygenase (EC 1.14.16.4). Genes: CINCED_3A009325 (A0A5E4NHH1)
  (6R)-L-erythro-5,6,7,8-tetrahydrobiopterin + L-tryptophan + O2 = 5-hydroxy-L-tryptophan + (4aS,6R)-4a-hydroxy-L-erythro-5,6,7,8-tetrahydrobiopterin [RHEA:16709]

Pathway: serotonin biosynthesis (aromatic compound metabolism) in Cinara cedri.
